Organism: Rugamonas rivuli. Proteins placed by automatic annotation (unreviewed entries).

Sub-pathway: (S)-tetrahydrodipicolinate from L-aspartate
Step 1 of 4: aspartate kinase (EC 2.7.2.4). Genes: GEV01_19440 (A0A843SHN6)
  L-aspartate + ATP = 4-phospho-L-aspartate + ADP [RHEA:23776]
Step 2 of 4: aspartate-semialdehyde dehydrogenase (EC 1.2.1.11). Genes: asd (GEV01_06005, A0A843S9C4)
  L-aspartate 4-semialdehyde + phosphate + NADP(+) = 4-phospho-L-aspartate + NADPH + H(+) [RHEA:24284]
Step 3 of 4: 4-hydroxy-tetrahydrodipicolinate synthase (EC 4.3.3.7). Genes: dapA (GEV01_05770, A0A843S9Y7)
  L-aspartate 4-semialdehyde + pyruvate = (2S,4S)-4-hydroxy-2,3,4,5-tetrahydrodipicolinate + H2O + H(+) [RHEA:34171]
Step 4 of 4: 4-hydroxy-tetrahydrodipicolinate reductase (EC 1.17.1.8). Genes: dapB (GEV01_25910, A0A843SLQ3)
  (S)-2,3,4,5-tetrahydrodipicolinate + NAD(+) + H2O = (2S,4S)-4-hydroxy-2,3,4,5-tetrahydrodipicolinate + NADH + H(+) [RHEA:35323]
  (S)-2,3,4,5-tetrahydrodipicolinate + NADP(+) + H2O = (2S,4S)-4-hydroxy-2,3,4,5-tetrahydrodipicolinate + NADPH + H(+) [RHEA:35331]

Sub-pathway: LL-2,6-diaminopimelate from (S)-tetrahydrodipicolinate (succinylase route)
Step 1 of 3: 2,3,4,5-tetrahydropyridine-2,6-dicarboxylate N-succinyltransferase (EC 2.3.1.117). Genes: dapD (GEV01_08335, A0A843SBD5)
  (S)-2,3,4,5-tetrahydrodipicolinate + succinyl-CoA + H2O = (S)-2-succinylamino-6-oxoheptanedioate + CoA [RHEA:17325]
Step 3 of 3: succinyl-diaminopimelate desuccinylase (EC 3.5.1.18). Genes: dapE (GEV01_08300, A0A843SBN4)
  N-succinyl-(2S,6S)-2,6-diaminopimelate + H2O = (2S,6S)-2,6-diaminopimelate + succinate [RHEA:22608]

Sub-pathway: DL-2,6-diaminopimelate from LL-2,6-diaminopimelate
Step 1 of 1: diaminopimelate epimerase (EC 5.1.1.7). Genes: dapF (GEV01_22815, A0A843SJJ7)
  (2S,6S)-2,6-diaminopimelate = meso-2,6-diaminopimelate [RHEA:15393]

Sub-pathway: L-lysine from DL-2,6-diaminopimelate
Step 1 of 1: diaminopimelate decarboxylase (EC 4.1.1.20). Genes: lysA (GEV01_28880, A0A843SG06)
  meso-2,6-diaminopimelate + H(+) = L-lysine + CO2 [RHEA:15101]

Pathway: L-lysine biosynthesis via DAP pathway (amino-acid biosynthesis) in Rugamonas rivuli.
